# Pentose phosphate pathway - Desulfocapsa sulfexigens
KEGG pathway dsf00030
Organism: Desulfocapsa sulfexigens (Prokaryotes > Bacteria > Thermodesulfobacteriota > Desulfocapsa)
Genes are placed on KEGG's reference pathway by orthology. The organism may not use every step.
Class: Metabolism > Carbohydrate metabolism

## Pentose phosphate pathway (Pentose phosphate cycle) (module M00004, complete in this genome)
Step 1: beta-D-Glucose 6-phosphate => D-Glucono-1,5-lactone 6-phosphate. beta-D-Glucose 6-phosphate + NADP+ <=> D-Glucono-1,5-lactone 6-phosphate + NADPH + H+ (R02736, EC 1.1.1.363, 1.1.1.49). Catalysed by glucose-6-phosphate 1-dehydrogenase: UWK_00317. Alternatively: beta-D-Glucose 6-phosphate + NAD+ <=> D-Glucono-1,5-lactone 6-phosphate + NADH + H+ (R10907, EC 1.1.1.363). Catalysed by glucose-6-phosphate 1-dehydrogenase: UWK_00317.
Step 2: D-Glucono-1,5-lactone 6-phosphate => 6-Phospho-D-gluconate. D-Glucono-1,5-lactone 6-phosphate + H2O <=> 6-Phospho-D-gluconate (R02035, EC 3.1.1.31). Catalysed by 6-phosphogluconolactonase: UWK_00312.
Step 3: 6-Phospho-D-gluconate => D-Ribulose 5-phosphate. 6-Phospho-D-gluconate + NADP+ <=> D-Ribulose 5-phosphate + CO2 + NADPH + H+ (R01528, EC 1.1.1.44). Catalysed by 6-phosphogluconate dehydrogenase: UWK_01344. Alternatively: 6-Phospho-D-gluconate + NAD+ <=> D-Ribulose 5-phosphate + CO2 + NADH + H+ (R10221, EC 1.1.1.343). Catalysed by 6-phosphogluconate dehydrogenase: UWK_01344.
Step 4: D-Ribulose 5-phosphate <=> D-Xylulose 5-phosphate (R01529, EC 5.1.3.1). Catalysed by ribulose-phosphate 3-epimerase: UWK_01631.
Step 5: From the product of step 3: D-Ribulose 5-phosphate <=> D-Ribose 5-phosphate. D-Ribose 5-phosphate <=> D-Ribulose 5-phosphate (R01056, EC 5.3.1.6). Catalysed by ribose 5-phosphate isomerase B: UWK_02572.
Step 6: D-Ribose 5-phosphate + D-Xylulose 5-phosphate <=> Sedoheptulose 7-phosphate + D-Glyceraldehyde 3-phosphate. Sedoheptulose 7-phosphate + D-Glyceraldehyde 3-phosphate <=> D-Ribose 5-phosphate + D-Xylulose 5-phosphate (R01641, EC 2.2.1.1). Catalysed by transketolase: UWK_02797.
Step 7: Sedoheptulose 7-phosphate + D-Glyceraldehyde 3-phosphate <=> D-Erythrose 4-phosphate + D-Fructose 6-phosphate (R08575, EC 2.2.1.2). Catalysed by transaldolase: UWK_00673.
Step 8: D-Erythrose 4-phosphate + D-Xylulose 5-phosphate <=> D-Fructose 6-phosphate + D-Glyceraldehyde 3-phosphate. D-Fructose 6-phosphate + D-Glyceraldehyde 3-phosphate <=> D-Erythrose 4-phosphate + D-Xylulose 5-phosphate (R01067, EC 2.2.1.1). Catalysed by transketolase: UWK_02797.
Step 9: D-Fructose 6-phosphate <=> alpha-D-Glucose 6-phosphate. alpha-D-Glucose 6-phosphate <=> D-Fructose 6-phosphate (R13199, EC 5.3.1.9). Catalysed by glucose-6-phosphate isomerase: UWK_01632.
Step 10: alpha-D-Glucose 6-phosphate <=> beta-D-Glucose 6-phosphate (R02739, EC 5.3.1.9). Catalysed by glucose-6-phosphate isomerase: UWK_01632.

## Entner-Doudoroff pathway, glucose-6P => glyceraldehyde-3P + pyruvate (module M00008, complete in this genome)
Step 1: beta-D-Glucose 6-phosphate => D-Glucono-1,5-lactone 6-phosphate. Reaction R02736 (UWK_00317), as in step 1 of module M00004.
Step 2: D-Glucono-1,5-lactone 6-phosphate => 6-Phospho-D-gluconate. Reaction R02035 (UWK_00312), as in step 2 of module M00004.
Step 3: 6-Phospho-D-gluconate => 2-Dehydro-3-deoxy-6-phospho-D-gluconate. 6-Phospho-D-gluconate <=> 2-Dehydro-3-deoxy-6-phospho-D-gluconate + H2O (R02036, EC 4.2.1.12). Catalysed by phosphogluconate dehydratase: UWK_00313.
Step 4: 2-Dehydro-3-deoxy-6-phospho-D-gluconate <=> D-Glyceraldehyde 3-phosphate + Pyruvate (R05605, EC 4.1.2.14). Catalysed by 2-dehydro-3-deoxyphosphogluconate aldolase / (4S)-4-hydroxy-2-oxoglutarate aldolase: UWK_00314.

## Formaldehyde assimilation, ribulose monophosphate pathway (module M00345, partly present)
Step 1: D-Ribulose 5-phosphate + Formaldehyde <=> D-arabino-Hex-3-ulose 6-phosphate. Reaction R05338. No gene is listed for this step.
Step 2: D-arabino-Hex-3-ulose 6-phosphate <=> D-Fructose 6-phosphate. Reaction R05339. No gene is listed for this step.
Step 3: D-Fructose 6-phosphate => D-Fructose 1,6-bisphosphate. ATP + D-Fructose 6-phosphate <=> ADP + D-Fructose 1,6-bisphosphate (R00756, EC 2.7.1.11). Catalysed by ATP-dependent phosphofructokinase / diphosphate-dependent phosphofructokinase: UWK_01908.
Step 4: D-Fructose 1,6-bisphosphate <=> D-Glyceraldehyde 3-phosphate. D-Fructose 1,6-bisphosphate <=> Glycerone phosphate + D-Glyceraldehyde 3-phosphate (R01068, EC 4.1.2.13). Catalysed by fructose-bisphosphate aldolase, class II: UWK_02512.

## Further reactions
D-Ribose 5-phosphate <=> 5-Phospho-alpha-D-ribose 1-diphosphate. ATP + D-Ribose 5-phosphate <=> AMP + 5-Phospho-alpha-D-ribose 1-diphosphate (R01049, EC 2.7.6.1). Catalysed by ribose-phosphate pyrophosphokinase: UWK_03539, UWK_02496.
D-Glyceraldehyde => D-Glycerate. D-Glyceraldehyde + H2O + Oxidized ferredoxin <=> D-Glycerate + H+ + Reduced ferredoxin (R08571, EC 1.2.7.5). Catalysed by aldehyde:ferredoxin oxidoreductase: UWK_01406, UWK_01369, UWK_00311.
D-Fructose 6-phosphate <=> D-Fructose 1,6-bisphosphate. Diphosphate + D-Fructose 6-phosphate <=> Orthophosphate + D-Fructose 1,6-bisphosphate (R00764, EC 2.7.1.90). Catalysed by ATP-dependent phosphofructokinase / diphosphate-dependent phosphofructokinase: UWK_01908.
D-Fructose 1,6-bisphosphate => D-Fructose 6-phosphate. D-Fructose 1,6-bisphosphate + H2O <=> D-Fructose 6-phosphate + Orthophosphate (R00762, EC 3.1.3.11). Catalysed by fructose-1,6-bisphosphatase III: UWK_03195.
alpha-D-Glucose 6-phosphate <=> beta-D-Fructose 6-phosphate (R02740, EC 5.3.1.9). Catalysed by glucose-6-phosphate isomerase: UWK_01632.
D-Ribose 1,5-bisphosphate => 5-Phospho-alpha-D-ribose 1-diphosphate. D-Ribose 1,5-bisphosphate + ATP <=> 5-Phospho-alpha-D-ribose 1-diphosphate + ADP (R06836, EC 2.7.4.23). Catalysed by ribose 1,5-bisphosphokinase: UWK_01540.

## Modules complete in this genome
Pentose phosphate pathway (Pentose phosphate cycle) (M00004)
PRPP biosynthesis, ribose-5P => PRPP (M00005)
Pentose phosphate pathway, oxidative phase, glucose-6P => ribulose-5P (M00006)
Pentose phosphate pathway, non-oxidative phase, fructose-6P => ribose-5P (M00007)
Entner-Doudoroff pathway, glucose-6P => glyceraldehyde-3P + pyruvate (M00008)
